Organism: Elaeis guineensis
Source: MapMan bin assignment (PLAZA 5.0)

Genes assigned to this bin (8):
p5.00_sc00002_p0467, p5.00_sc00018_p0146, p5.00_sc00020_p0008, p5.00_sc00028_p0096, p5.00_sc00126_p0056, p5.00_sc00171_p0017, p5.00_sc00176_p0002, p5.00_sc00301_p0007

MapMan bin: Protein homeostasis > proteolysis > metallopeptidase activities > aminopeptidase activities > M20-class IAA-amino acid hydrolase
Identifier: 19.4.5.6.6
Parent bin: Protein homeostasis > proteolysis > metallopeptidase activities > aminopeptidase activities
